Pathway: ABC transporters - Corynebacterium comes
KEGG pathway ccoe02010
Organism: Corynebacterium comes (Prokaryotes > Bacteria > Actinomycetota > Corynebacterium)
Projected from a reference pathway through KEGG orthologs, so not all of it need apply to this organism.
Class: Environmental Information Processing > Membrane transport

The ATP-binding cassette (ABC) transporters form one of the largest known protein families, and are widespread in bacteria, archaea, and eukaryotes. They couple ATP hydrolysis to active transport of a wide variety of substrates such as ions, sugars, lipids, sterols, peptides, proteins, and drugs. The structure of a prokaryotic ABC transporter usually consists of three components; typically two integral membrane proteins each having six transmembrane segments, two peripheral proteins that bind and hydrolyze ATP, and a periplasmic (or lipoprotein) substrate-binding protein. Many of the genes for the three components form operons as in fact observed in many bacterial and archaeal genomes. On the other hand, in a typical eukaryotic ABC transporter, the membrane spanning protein and the ATP-binding protein are fused, forming a multi-domain protein with the membrane-spanning domain (MSD) and the nucleotide-binding domain (NBD).

Interactions and regulation (reference wiring, genes placed by orthology)
Key: -> activation, -| inhibition, => induced expression, =| repressed expression, --- binding, -+- dissociation, ..> indirect effect, -/- lost interaction, ... state change.
Orthophosphate is linked to the complex of pstB3 + pstA + pstC + pstS1/pstS2 (relation type not given)
Nitrate/Nitrite/Cyanate is linked to the complex of cmpD + cmpB + cmpC (relation type not given)
Orthophosphoric monoester is linked to the complex of phnC + phnE + phnD (relation type not given)
Lipopolysaccharide is linked to the complex of tagH + CETAM_01135 [wzm] (relation type not given)
Hemine is linked to the complex of lolD/macB + CETAM_02145 [hrtB]/CETAM_12970 [hrtB] (relation type not given)
Fe3+ is linked to the complex of sugC1/fbpC1 + ycjO/CETAM_07935 [afuB] + fbpA1/fbpA3 (relation type not given)
Molybdate is linked to the complex of cysW + modA (relation type not given)
L-Glutamate is linked to the complex of glnQ3 + glnP + glnM + glnH2 (relation type not given)
Maltose/Maltodextrin is linked to sugC2 (relation type not given)
Betaine/Choline/L-Proline is linked to the complex of opuBA + opuCB/opuCD + opuBC (relation type not given)
Galactose oligosaccharide/Cyclomaltodextrin/Maltodextrin is linked to sugC2 (relation type not given)
Melibiose/Raffinose/Isomaltotriose is linked to sugC2 (relation type not given)
Mannitol/D-Sorbitol is linked to sugC2 (relation type not given)
D-Methionine is linked to the complex of metN2 + metP + metQ (relation type not given)
Sucrose/Maltose/alpha,alpha-Trehalose is linked to sugC2 (relation type not given)
Oligopeptide is linked to the complex of gsiA1 + oppC + dppB + oppA (relation type not given)
alpha,alpha-Trehalose/Maltose is linked to the complex of sugB + sugA + CETAM_03115 [thuE] (relation type not given)
Cellobiose is linked to sugC2 (relation type not given)
alpha-1,5-L-Arabinobiose/alpha-1,5-L-Arabinotriose/alpha-1,5-L-Arabinotetraose is linked to sugC2 (relation type not given)
Chitobiose is linked to sugC2 (relation type not given)
D-Glucose/D-Mannose is linked to sugC2 (relation type not given)
Biotin is linked to the complex of ecfT2 + bioM + bioY (relation type not given)
Biotin is linked to the complex of ecfT1/CETAM_05145 [ecfT] + bioY (relation type not given)

Genes
cmpC (CETAM_05765): Bicarbonate transport ATP-binding protein CmpC [K15576]
cmpB (CETAM_05760): Bicarbonate transport system permease protein CmpB [K15577]
cmpD (CETAM_05755): Bicarbonate transport ATP-binding protein CmpD [K15578; EC 7.3.2.4]
modA (CETAM_05340): Molybdate-binding periplasmic protein precursor [K02020]
cysW (CETAM_05335): Sulfate transport system permease protein CysW [K02017, K02018; EC 7.3.2.5]
fbpA1 (CETAM_00585): Iron-utilization periplasmic protein precursor [K02012]
fbpA3 (CETAM_07940): Fe(3+)-binding periplasmic protein precursor [K02012]
ycjO (CETAM_00580): Inner membrane ABC transporter permease protein YcjO [K02011]
CETAM_07935: thiamine transporter membrane protein [K02011]
sugC1 (CETAM_00575): Trehalose import ATP-binding protein SugC [K02010; EC 7.2.2.7]
fbpC1 (CETAM_07930): Fe(3+) ions import ATP-binding protein FbpC 2 [K02010; EC 7.2.2.7]
opuBC (CETAM_12065): Choline-binding protein precursor [K05845]
opuCB (CETAM_12070): Glycine betaine/carnitine/choline transport system permease protein OpuCB [K05846]
opuCD (CETAM_12075): Carnitine transport permease protein OpuCD [K05846]
opuBA (CETAM_12080): Choline transport ATP-binding protein OpuBA [K05847; EC 7.6.2.9]
sugC2 (CETAM_03120): Trehalose import ATP-binding protein SugC [K10112; EC 7.5.2.-]
CETAM_03115: putative ABC transporter-binding protein precursor [K10236]
sugA (CETAM_03110): Trehalose transport system permease protein SugA [K10237]
sugB (CETAM_03105): Trehalose transport system permease protein SugB [K10238]
pstS1 (CETAM_11205): Phosphate-binding protein PstS 3 precursor [K02040]
pstS2 (CETAM_11540): Phosphate-binding protein PstS precursor [K02040]
pstC (CETAM_11200): Phosphate transport system permease protein PstC [K02037]
pstA (CETAM_11195): Phosphate transport system permease protein PstA [K02038]
pstB3 (CETAM_11190): Phosphate import ATP-binding protein PstB 3 [K02036; EC 7.3.2.1]
phnD (CETAM_09885): Phosphate-import protein PhnD precursor [K02044]
phnE (CETAM_09875): Phosphate-import permease protein PhnE [K02042]
phnC (CETAM_09880): Phosphate-import ATP-binding protein PhnC [K02041; EC 7.3.2.2]
glnH2 (CETAM_07885): ABC transporter glutamine-binding protein GlnH precursor [K10005]
glnM (CETAM_07890): putative glutamine ABC transporter permease protein GlnM [K10006]
glnP (CETAM_07895): putative glutamine ABC transporter permease protein GlnP [K10007]
glnQ3 (CETAM_07880): Glutamine transport ATP-binding protein GlnQ [K10008; EC 7.4.2.1]
metQ (CETAM_02815): D-methionine-binding lipoprotein MetQ precursor [K02073]
metP (CETAM_02805): Methionine import system permease protein MetP [K02072]
metN2 (CETAM_02810): Methionine import ATP-binding protein MetN 2 [K02071]
oppA (CETAM_04875): Oligopeptide-binding protein OppA precursor [K15580]
dppB (CETAM_04880): Dipeptide transport system permease protein DppB [K15581]
oppC (CETAM_04885): Oligopeptide transport system permease protein OppC [K15582]
gsiA1 (CETAM_04890): Glutathione import ATP-binding protein GsiA [K10823, K15583]
bioY (CETAM_07915): Biotin transporter BioY [K03523]
ecfT2 (CETAM_07925): Energy-coupling factor transporter transmembrane protein EcfT [K16783]
bioM (CETAM_07920): Biotin transport ATP-binding protein BioM [K16784; EC 7.6.2.-]
ecfT1 (CETAM_04860): Energy-coupling factor transporter transmembrane protein EcfT [K16785]
CETAM_05145: hypothetical protein [K16785]
CETAM_01135: ABC-2 type transporter [K09690]
tagH (CETAM_01130): Teichoic acids export ATP-binding protein TagH [K09691; EC 7.5.2.14]
CETAM_02145: FtsX-like permease family protein [K09813]
CETAM_12970: FtsX-like permease family protein [K09813]
lolD (CETAM_02150): Lipoprotein-releasing system ATP-binding protein LolD [K09814; EC 7.6.2.-]
macB (CETAM_12965): Macrolide export ATP-binding/permease protein MacB [K09814; EC 7.6.2.-]
ftsX (CETAM_03425): Cell division protein FtsX [K09811]
ftsE (CETAM_03420): Cell division ATP-binding protein FtsE [K09812]
CETAM_12210: putative ABC transporter ATP-binding protein [K18887]
CETAM_12215: putative ABC transporter ATP-binding protein [K18888]
CETAM_11145: putative ABC transporter ATP-binding protein [K16012]
cydD (CETAM_11140): ATP-binding/permease protein CydD [K16013]
yjjK2 (CETAM_08675): putative ABC transporter ATP-binding protein YjjK [K18230]
